Isomerases: intramolecular lyases (EC 5.5) in the metabolic network rhea_AGRFC of Agrobacterium fabrum (strain C58 / ATCC 33970) (Agrobacterium tumefaciens (strain C58))

- D-galactarolactone cycloisomerase: D-galactaro-1,4-lactone <=> 5-dehydro-4-deoxy-D-glucarate + H(+) [generic compartment 1]. Genes: ATU_RS14470. EC 5.5.1.27
- D-galactarolactone cycloisomerase: D-glucaro-1,4-lactone <=> 5-dehydro-4-deoxy-D-glucarate + H(+) [generic compartment 1]. Genes: ATU_RS14470. EC 5.5.1.27
